Pathway: ABC transporters - Cronobacter dublinensis
KEGG pathway cdm02010
Organism: Cronobacter dublinensis (Prokaryotes > Bacteria > Enterobacteria > Cronobacter)
Derived from the reference map by orthology, which does not show that the pathway is active here.
Class: Environmental Information Processing > Membrane transport

The ATP-binding cassette (ABC) transporters form one of the largest known protein families, and are widespread in bacteria, archaea, and eukaryotes. They couple ATP hydrolysis to active transport of a wide variety of substrates such as ions, sugars, lipids, sterols, peptides, proteins, and drugs. The structure of a prokaryotic ABC transporter usually consists of three components; typically two integral membrane proteins each having six transmembrane segments, two peripheral proteins that bind and hydrolyze ATP, and a periplasmic (or lipoprotein) substrate-binding protein. Many of the genes for the three components form operons as in fact observed in many bacterial and archaeal genomes. On the other hand, in a typical eukaryotic ABC transporter, the membrane spanning protein and the ATP-binding protein are fused, forming a multi-domain protein with the membrane-spanning domain (MSD) and the nucleotide-binding domain (NBD).

Interactions and regulation (reference wiring, genes placed by orthology)
Key: -> activation, -| inhibition, => induced expression, =| repressed expression, --- binding, -+- dissociation, ..> indirect effect, -/- lost interaction, ... state change.
Sulfate/Thiosulfate is linked to the complex of AFK67_14755 [cysA] + cysW + AFK67_14765 [cysU] + AFK67_14770 [cysP] (relation type not given)
Orthophosphate is linked to the complex of AFK67_00100 [pstB] + pstA + pstC + AFK67_00085 [pstS] (relation type not given)
Nitrate/Nitrite/Cyanate is linked to the complex of AFK67_11170 [nrtC] + AFK67_11175 [nrtB] + AFK67_11180 [nrtA] (relation type not given)
L-Lysine/L-Arginine/L-Ornithine is linked to the complex of AFK67_14330 [argT] + AFK67_14320 [hisQ] + AFK67_14315 [hisM] + AFK67_14310 [hisP] (relation type not given)
L-Glutamine is linked to the complex of glnQ + glnP + glnH (relation type not given)
L-Histidine is linked to the complex of AFK67_14310 [hisP] + AFK67_14320 [hisQ] + AFK67_14315 [hisM] + AFK67_14325 [hisJ] (relation type not given)
Capsular polysaccharide is linked to the complex of AFK67_03160 [kpsM] + AFK67_03165 [kpsT] + AFK67_03200 [kpsE] (relation type not given)
Taurine is linked to the complex of tauB + AFK67_04715 [tauC] + tauA (relation type not given)
Alkanesulfonate is linked to the complex of ssuB + ssuC + AFK67_07360 [ssuA] (relation type not given)
L-Arginine is linked to the complex of AFK67_07030 [artP] + AFK67_07020 [artQ] + artM + AFK67_07025 [artI] + AFK67_07010 [artJ] (relation type not given)
L-Glutamate/L-Aspartate is linked to the complex of artP + AFK67_06055 [gltJ] + AFK67_06050 [gltK] + AFK67_06060 [gltI] (relation type not given)
Spermidine/Putrescine is linked to the complex of potA + potB + potC + potD (relation type not given)
Thiamine is linked to the complex of thiQ + thiP + tbpA (relation type not given)
Molybdate is linked to the complex of AFK67_06480 [modF] + modC + modB + modA/AFK67_21250 [modA] (relation type not given)
L-Cystine is linked to the complex of AFK67_12650 [tcyC] + AFK67_12655 [tcyB] + AFK67_12665 [tcyA] (relation type not given)
L-Amino acid is linked to the complex of AFK67_01795 [aapP] + AFK67_01800 [aapM] + AFK67_01805 [aapQ] + AFK67_01810 [aapJ] (relation type not given)
Lipoprotein is linked to the complex of lolD + AFK67_08075 [lolC_E_F]/AFK67_08085 [lolC_E_F] (relation type not given)
Putrescine is linked to the complex of AFK67_06975 [potI] + potG + AFK67_06960 [potF] + AFK67_06970 [potH] (relation type not given)
Lipopolysaccharide is linked to the complex of AFK67_02110 [lptB] + AFK67_02675 [lptG] + AFK67_02670 [lptF] (relation type not given)
Heme is linked to the complex of AFK67_14515 [ccmA] + AFK67_14510 [ccmB] + AFK67_14505 [ccmC] (relation type not given)
Maltose/Maltodextrin is linked to the complex of AFK67_02860 [malK] group (AFK67_02860 [malK], AFK67_05915 [malK], AFK67_18500 [malK], AFK67_10675 [msmX]) + malG + malF + malE (relation type not given)
Betaine/Choline/L-Proline is linked to the complex of AFK67_16190 [proV] + AFK67_16195 [proW] + proX (relation type not given)
Betaine/Choline/L-Proline is linked to the complex of AFK67_10255 [opuA]/AFK67_13445 [opuA] + AFK67_10240 [opuBD] group (AFK67_10240 [opuBD], AFK67_10250 [opuBD], AFK67_13440 [opuBD], AFK67_13450 [opuBD]) + AFK67_10245 [opuC]/AFK67_13455 [opuC] (relation type not given)
Galactose oligosaccharide/Cyclomaltodextrin/Maltodextrin is linked to the complex of AFK67_02860 [malK] group + AFK67_02875 [ganQ] + AFK67_02870 [ganP] + AFK67_02865 [cycB] (relation type not given)
L-Valine/L-Leucine/L-Isoleucine is linked to the complex of livF + livG + livM + AFK67_19395 [livH] + AFK67_19410 [livK] (relation type not given)
Melibiose/Raffinose/Isomaltotriose is linked to AFK67_10675 [msmX] (relation type not given)
Mannitol/D-Sorbitol is linked to AFK67_02860 [malK] group (relation type not given)
D-Methionine is linked to the complex of metN/AFK67_04550 [metN]/AFK67_05490 [metN] + AFK67_04150 [metI] group (AFK67_04150 [metI], AFK67_04555 [metI], AFK67_05270 [metI], AFK67_05495 [metI]) + metQ group (metQ, AFK67_04560 [metQ], AFK67_05280 [metQ], AFK67_05485 [metQ]) (relation type not given)
Urea is linked to the complex of AFK67_06555 [urtE]/AFK67_10085 [urtE] + AFK67_10090 [urtD] + AFK67_10095 [urtC] + AFK67_10100 [urtB] + AFK67_10105 [urtA] (relation type not given)
Sucrose/Maltose/alpha,alpha-Trehalose is linked to AFK67_10675 [msmX] (relation type not given)
Pectate/D-Galacturonate is linked to the complex of AFK67_16805 [togA] + AFK67_16800 [togN] + AFK67_16795 [togM] + AFK67_16810 [togB] (relation type not given)
Oligopeptide is linked to the complex of AFK67_11015 [oppF] + oppD + AFK67_11025 [oppC] + oppB + AFK67_07490 [oppA]/AFK67_10615 [oppA]/AFK67_11035 [oppA] (relation type not given)
Dipeptide/Heme/5-Aminolevulinate is linked to the complex of dppF + dppD + AFK67_19785 [dppC] + AFK67_19790 [dppB] + AFK67_04350 [dppA]/AFK67_09615 [dppA]/AFK67_19795 [dppA] (relation type not given)
alpha,alpha-Trehalose/Maltose is linked to the complex of AFK67_02860 [malK]/AFK67_05915 [malK]/AFK67_18500 [malK] + AFK67_05910 [thuG] + AFK67_05905 [thuF] + AFK67_05900 [thuE] (relation type not given)
Glutathione is linked to the complex of AFK67_06830 [gsiA] + AFK67_06845 [gsiD] + AFK67_06840 [gsiC] + AFK67_06835 [gsiB] (relation type not given)
Cellobiose is linked to AFK67_10675 [msmX] (relation type not given)
alpha-1,5-L-Arabinobiose/alpha-1,5-L-Arabinotriose/alpha-1,5-L-Arabinotetraose is linked to AFK67_10675 [msmX] (relation type not given)
Chitobiose is linked to AFK67_10675 [msmX] (relation type not given)
Phospholipid is linked to the complex of AFK67_02140 [mlaF] + AFK67_02145 [mlaE] + AFK67_02155 [mlaC] + AFK67_02150 [mlaD] + AFK67_02160 [mlaB] (relation type not given)
Vitamin B12 is linked to the complex of AFK67_08620 [btuD] + AFK67_08610 [btuC] + AFK67_03955 [btuF] (relation type not given)
Coelichelin/Fe-enterobactin is linked to the complex of AFK67_14895 [fepB] + AFK67_14905 [fepD] + AFK67_14915 [fepC] + AFK67_14910 [fepG] (relation type not given)
Fe(III)hydroxamate is linked to the complex of AFK67_03925 [fhuD] + AFK67_03930 [fhuB] + AFK67_03920 [fhuC] (relation type not given)
D-Glucose/D-Mannose is linked to AFK67_10675 [msmX] (relation type not given)
Zinc cation is linked to the complex of znuC + znuB + znuA (relation type not given)
L-Arabinose is linked to the complex of araG + araH + AFK67_12525 [araF] (relation type not given)
Methyl beta-D-galactoside is linked to the complex of AFK67_13535 [mglA] + mglC + AFK67_13540 [mglB] (relation type not given)
D-Xylose is linked to the complex of AFK67_19945 [xylG] + AFK67_19950 [xylH] + xylF (relation type not given)
AI-2/D-Ribose/D-Xylose is linked to the complex of AFK67_20525 [rbsA] + rbsC + AFK67_20515 [rbsB] (relation type not given)
D-Galactofuranose is linked to the complex of AFK67_17795 [ytfQ] + AFK67_17790 [ytfR] + AFK67_17780 [ytfT]/AFK67_17785 [ytfT] (relation type not given)
sn-Glycerol 3-phosphate is linked to the complex of ugpC + AFK67_19355 [ugpE] + AFK67_19360 [ugpA] + AFK67_19365 [ugpB] (relation type not given)

Genes
AFK67_00085: phosphate ABC transporter substrate-binding protein [K02040]
pstC (AFK67_00090): phosphate transporter permease subunit PstC [K02037]
pstA (AFK67_00095): phosphate transporter permease subunit PtsA [K02038]
AFK67_00100: phosphate ABC transporter ATP-binding protein [K02036; EC 7.3.2.1]
AFK67_01795: ABC transporter ATP-binding protein [K09972; EC 7.4.2.1]
AFK67_01800: amino acid ABC transporter permease [K09971]
AFK67_01805: amino acid ABC transporter permease [K09970]
AFK67_01810: amino acid ABC transporter substrate-binding protein [K09969]
AFK67_02110: sugar ABC transporter ATP-binding protein [K06861; EC 7.5.2.5]
AFK67_02140: ABC transporter ATP-binding protein [K02065]
AFK67_02145: ABC transporter permease [K02066]
AFK67_02150: phospholipid ABC transporter substrate-binding protein [K02067]
AFK67_02155: ABC transporter substrate-binding protein [K07323]
AFK67_02160: phospholipid ABC transporter substrate-binding protein [K07122]
AFK67_02670: lipopolysaccharide ABC transporter permease [K07091]
AFK67_02675: lipopolysaccharide ABC transporter permease [K11720]
AFK67_02860: sugar ABC transporter ATP-binding protein [K10111; EC 7.5.2.-]
AFK67_02865: cyclodextrin-binding protein [K15770]
AFK67_02870: sugar ABC transporter permease [K15771]
AFK67_02875: sugar ABC transporter permease [K15772]
AFK67_03160: polysialic acid transporter [K09688]
AFK67_03165: ABC transporter ATP-binding protein [K09689; EC 7.6.2.12]
AFK67_03200: capsule biosynthesis protein [K10107]
thiQ (AFK67_03530): thiamine ABC transporter ATP-binding protein [K02062; EC 7.6.2.15]
thiP (AFK67_03535): thiamine ABC transporter permease [K02063]
tbpA (AFK67_03540): thiamine ABC transporter substrate-binding protein [K02064]
AFK67_03920: iron-hydroxamate transporter ATP-binding subunit [K10829; EC 7.2.2.16]
AFK67_03925: iron-hydroxamate transporter substrate-binding subunit [K23227]
AFK67_03930: iron-hydroxamate transporter permease subunit [K23228]
AFK67_03955: vitamin B12-transporter protein BtuF [K06858]
metQ (AFK67_04145): DL-methionine transporter substrate-binding subunit [K02073]
AFK67_04150: DL-methionine transporter permease subunit [K02072]
metN (AFK67_04155): DL-methionine transporter ATP-binding subunit [K02071]
AFK67_04350: peptide ABC transporter substrate-binding protein [K12368]
AFK67_04550: methionine ABC transporter ATP-binding protein [K02071]
AFK67_04555: methionine import system permease MetP [K02072]
AFK67_04560: methionine ABC transporter substrate-binding protein [K02073]
tauA (AFK67_04705): taurine ABC transporter substrate-binding protein [K15551]
tauB (AFK67_04710): taurine transporter ATP-binding subunit [K10831; EC 7.6.2.7]
AFK67_04715: taurine transporter subunit [K15552]
AFK67_05160: multidrug ABC transporter ATP-binding protein [K18889]
AFK67_05165: multidrug ABC transporter ATP-binding protein [K18890]
AFK67_05270: metal ABC transporter permease [K02072]
AFK67_05280: metal ABC transporter substrate-binding protein [K02073]
AFK67_05485: methionine ABC transporter ATPase [K02073]
AFK67_05490: methionine ABC transporter ATP-binding protein [K02071]
AFK67_05495: methionine ABC transporter permease [K02072]
AFK67_05900: ABC transporter substrate-binding protein [K10236]
AFK67_05905: ABC transporter permease [K10237]
AFK67_05910: sugar ABC transporter permease [K10238]
AFK67_05915: ABC transporter [K10111; EC 7.5.2.-]
artP (AFK67_06045): arginine transporter ATP-binding subunit [K10004; EC 7.4.2.1]
AFK67_06050: amino acid ABC transporter permease [K10002]
AFK67_06055: amino acid ABC transporter permease [K10003]
AFK67_06060: amino acid transporter [K10001]
AFK67_06480: molybdenum ABC transporter ATP-binding protein [K05776]
modA (AFK67_06490): molybdate transporter [K02020]
modB (AFK67_06495): molybdenum ABC transporter permease [K02018]
modC (AFK67_06500): molybdate transporter ATP-binding protein [K02017; EC 7.3.2.5]
AFK67_06555: branched-chain amino acid ABC transporter ATP-binding protein [K11963]
glnQ (AFK67_06735): glutamine ABC transporter ATP-binding protein [K10038; EC 7.4.2.1]
glnP (AFK67_06740): glutamine ABC transporter permease [K10037]
glnH (AFK67_06745): glutamine ABC transporter substrate-bindnig protein [K10036]
AFK67_06830: glutathione ABC transporter ATP-binding protein [K13892]
AFK67_06835: glutathione ABC transporter substrate-binding protein [K13889]
AFK67_06840: glutathione ABC transporter permease [K13890]
AFK67_06845: glutathione ABC transporter permease [K13891]
AFK67_06960: spermidine/putrescine ABC transporter substrate-binding protein [K11073]
potG (AFK67_06965): putrescine transporter ATP-binding subunit [K11076; EC 7.6.2.16]
AFK67_06970: spermidine/putrescine ABC transporter permease [K11075]
AFK67_06975: spermidine/putrescine ABC transporter permease [K11074]
AFK67_07010: arginine ABC transporter substrate-binding protein [K09996]
artM (AFK67_07015): arginine transporter permease subunit ArtM [K09998]
AFK67_07020: arginine transporter permease subunit ArtQ [K09999]
AFK67_07025: arginine ABC transporter substrate-binding protein [K09997]
AFK67_07030: arginine ABC transporter ATP-binding protein [K10000; EC 7.4.2.1]
AFK67_07105: macrolide transporter [K05685; EC 7.6.2.-]
AFK67_07135: amino acid ABC transporter permease [K16012]
AFK67_07140: amino acid ABC transporter permease [K16013]
AFK67_07240: lipid transporter ATP-binding/permease [K11085; EC 7.5.2.6]
ssuB (AFK67_07345): aliphatic sulfonate ABC transporter ATP-binding protein [K15555; EC 7.6.2.14]
ssuC (AFK67_07350): alkanesulfonate transporter permease subunit [K15554]
AFK67_07360: alkanesulfonate transporter substrate-binding subunit [K15553]
AFK67_07490: peptide ABC transporter substrate-binding protein [K15580]
AFK67_08075: outer membrane-specific lipoprotein transporter subunit LolC [K09808]
lolD (AFK67_08080): lipoprotein ABC transporter ATP-binding protein [K09810; EC 7.6.2.-]
AFK67_08085: outer membrane-specific lipoprotein transporter subunit LolE [K09808]
potD (AFK67_08100): spermidine/putrescine ABC transporter substrate-binding protein [K11069]
potC (AFK67_08105): spermidine/putrescine ABC transporter permease [K11070]
potB (AFK67_08110): spermidine/putrescine ABC transporter permease [K11071]
potA (AFK67_08115): putrescine/spermidine ABC transporter ATPase [K11072; EC 7.6.2.11]
AFK67_08610: Vitamin B12 import system permease BtuC [K06073]
AFK67_08620: vitamin B12-transporter ATPase [K06074; EC 7.6.2.8]
AFK67_09615: peptide ABC transporter substrate-binding protein [K12368]
AFK67_10085: urea ABC transporter ATP-binding protein [K11963]
AFK67_10090: urea ABC transporter ATP-binding protein [K11962]
AFK67_10095: amino acid ABC transporter permease [K11961]
AFK67_10100: urea ABC transporter permease [K11960]
AFK67_10105: branched-chain amino acid ABC transporter substrate-binding protein [K11959]
AFK67_10240: glycine/betaine ABC transporter permease [K05846]
AFK67_10245: glycine/betaine ABC transporter substrate-binding protein [K05845]
AFK67_10250: choline ABC transporter permease [K05846]
AFK67_10255: glycine/betaine ABC transporter ATP-binding protein [K05847; EC 7.6.2.9]
AFK67_10615: peptide ABC transporter substrate-binding protein [K15580]
AFK67_10675: sugar ABC transporter ATP-binding protein [K10112; EC 7.5.2.-]
AFK67_10760: peptide ABC transporter substrate-binding protein [K19226]
AFK67_10765: peptide ABC transporter permease [K19227]
AFK67_10770: peptide ABC transporter permease [K19228]
AFK67_10775: peptide ABC transporter ATP-binding protein [K19229]
AFK67_10780: peptide ABC transporter ATP-binding protein [K19230]
AFK67_11015: peptide ABC transporter ATP-binding protein [K10823]
oppD (AFK67_11020): oligopeptide transporter ATP-binding component [K15583]
AFK67_11025: peptide ABC transporter permease [K15582]
oppB (AFK67_11030): oligopeptide transporter permease [K15581]
AFK67_11035: peptide ABC transporter substrate-binding protein [K15580]
AFK67_11170: nitrate ABC transporter ATP-binding protein [K15578; EC 7.3.2.4]
AFK67_11175: nitrate ABC transporter permease [K15577]
AFK67_11180: nitrate/bicarbonate ABC transporter substrate-binding protein [K15576]
znuA (AFK67_12265): zinc ABC transporter substrate-binding protein [K09815]
znuC (AFK67_12270): zinc ABC transporter ATPase [K09817; EC 7.2.2.20]
znuB (AFK67_12275): high-affinity zinc transporter membrane component [K09816]
araH (AFK67_12515): L-arabinose transporter permease [K10538]
araG (AFK67_12520): L-arabinose transporter ATP-binding protein [K10539; EC 7.5.2.12]
AFK67_12525: sugar ABC transporter substrate-binding protein [K10537]
AFK67_12650: amino acid ABC transporter ATP-binding protein [K10010; EC 7.4.2.1]
AFK67_12655: amino acid ABC transporter permease [K10009]
AFK67_12665: cystine transporter subunit [K02424]
AFK67_13440: osmoprotectant uptake system permease [K05846]
AFK67_13445: ATP-binding protein [K05847; EC 7.6.2.9]
AFK67_13450: osmoprotectant uptake system permease [K05846]
AFK67_13455: osmoprotectant uptake system substrate-binding protein [K05845]
mglC (AFK67_13530): beta-methylgalactoside transporter permease [K10541]
AFK67_13535: sugar ABC transporter ATP-binding protein [K10542; EC 7.5.2.11]
AFK67_13540: sugar ABC transporter substrate-binding protein [K10540]
AFK67_13660: antibiotic ABC transporter substrate-binding protein [K13893]
AFK67_13665: microcin ABC transporter permease [K13894]
AFK67_13670: microcin ABC transporter permease [K13895]
AFK67_13675: microcin ABC transporter ATP-binding protein [K13896]
AFK67_13990: multidrug transporter membrane component/ATP-binding component [K06159]
AFK67_14310: amino acid transporter [K10017; EC 7.4.2.1]
AFK67_14315: amino acid ABC transporter permease [K10015]
AFK67_14320: amino acid ABC transporter permease [K10016]
AFK67_14325: histidine ABC transporter substrate-binding protein HisJ [K10014]
AFK67_14330: histidine ABC transporter substrate-binding protein HisJ [K10013]
AFK67_14500: cytochrome C biogenesis protein CcmD [K02196]
AFK67_14505: heme ABC transporter permease [K02195]
AFK67_14510: heme ABC transporter permease [K02194]
AFK67_14515: cytochrome C biogenesis protein CcmA [K02193; EC 7.6.2.5]
AFK67_14755: sulfate/thiosulfate transporter subunit [K02045; EC 7.3.2.3]
cysW (AFK67_14760): sulfate/thiosulfate transporter permease subunit [K02047]
AFK67_14765: sulfate/thiosulfate transporter subunit [K02046]
AFK67_14770: thiosulfate transporter subunit [K02048]
AFK67_14895: iron-enterobactin ABC transporter substrate-binding protein [K23185]
AFK67_14905: iron-enterobactin transporter [K23186]
AFK67_14910: iron-enterobactin transporter permease [K23187]
AFK67_14915: iron-enterobactin transporter ATP-binding protein [K23188; EC 7.2.2.17, 7.2.2.-]
AFK67_15640: ATP-binding protein [K12541]
AFK67_16190: glycine/betaine ABC transporter ATP-binding protein [K02000; EC 7.6.2.9]
AFK67_16195: glycine/betaine ABC transporter permease [K02001]
proX (AFK67_16200): glycine/betaine ABC transporter substrate-binding protein [K02002]
AFK67_16795: sugar ABC transporter permease [K10193]
AFK67_16800: sugar ABC transporter permease [K10194]
AFK67_16805: sugar ABC transporter ATP-binding protein [K10195]
AFK67_16810: sugar ABC transporter substrate-binding protein [K10192]
AFK67_17780: ABC transporter permease [K23509]
AFK67_17785: sugar ABC transporter permease [K23509]
AFK67_17790: sugar ABC transporter ATP-binding protein [K10820; EC 7.5.2.9]
AFK67_17795: sugar ABC transporter substrate-binding protein [K23508]
AFK67_18500: maltose/maltodextrin transporter ATP-binding protein [K10111; EC 7.5.2.-]
malE (AFK67_18505): sugar ABC transporter substrate-binding protein [K10108]
malF (AFK67_18510): maltose transporter [K10109]
malG (AFK67_18515): maltose transporter permease [K10110]
ugpC (AFK67_19350): glycerol-3-phosphate transporter ATP-binding subunit [K05816; EC 7.6.2.10]
AFK67_19355: glycerol-3-phosphate transporter [K05815]
AFK67_19360: glycerol-3-phosphate transporter permease [K05814]
AFK67_19365: glycerol-3-phosphate ABC transporter substrate-binding protein [K05813]
livF (AFK67_19380): leucine/isoleucine/valine transporter ATP-binding subunit [K01996]
livG (AFK67_19385): leucine/isoleucine/valine transporter ATP-binding subunit [K01995]
livM (AFK67_19390): leucine/isoleucine/valine transporter permease subunit [K01998]
AFK67_19395: branched-chain amino acid transporter permease subunit LivH [K01997]
AFK67_19410: leucine ABC transporter substrate-binding protein [K01999]
ftsX (AFK67_19435): cell division protein FtsX [K09811]
AFK67_19440: cell division protein FtsE [K09812]
dppF (AFK67_19775): peptide ABC transporter ATP-binding protein [K12372]
dppD (AFK67_19780): peptide ABC transporter ATP-binding protein [K12371]
AFK67_19785: peptide transporter [K12370]
AFK67_19790: peptide transporter [K12369]
AFK67_19795: peptide ABC transporter substrate-binding protein [K12368]
xylF (AFK67_19940): D-xylose transporter subunit XylF [K10543]
AFK67_19945: xylose transporter [K10545; EC 7.5.2.10]
AFK67_19950: sugar ABC transporter permease [K10544]
AFK67_20085: sulfate transporter subunit [K23163]
AFK67_20515: D-ribose transporter subunit RbsB [K10439]
rbsC (AFK67_20520): ribose ABC transporter permease [K10440]
AFK67_20525: sugar ABC transporter ATP-binding protein [K10441; EC 7.5.2.7]
AFK67_20530: D-ribose pyranase [K06726; EC 5.4.99.62]
AFK67_21250: molybdenum ABC transporter substrate-binding protein [K02020]

Compounds on the reference map, across all species
Orthophosphate; L-Glutamate; D-Glucose; Heme; Manganese; Glycine; Zinc cation; L-Alanine; L-Lysine; L-Aspartate; Glutathione; Sulfate; L-Arginine; L-Glutamine; L-Serine; Copper; L-Ornithine; L-Phenylalanine; Urea; Nitrite; Sucrose; sn-Glycerol 3-phosphate; D-Fructose; Oligopeptide; Dipeptide; Choline; Glycerol; Biotin; D-Ribose; L-Leucine; Putrescine; L-Histidine; myo-Inositol; N-Acetyl-D-glucosamine; L-Proline; L-Amino acid; D-Mannose; Cobalt ion; D-Xylose; L-Valine; Cellobiose; L-Threonine; Maltose; Adenosine; Lactose; Nitrate; Taurine; Riboflavin; L-Arabinose; HCO3-; Nickel; Inosine; Uridine; Spermidine; Thiosulfate; Deoxyguanosine; D-Galacturonate; Lipopolysaccharide; Thiamine; Xylitol; Guanosine; Mannitol; L-Isoleucine; 5-Aminolevulinate; Pectate; Cytidine; Carnitine; L-Cystine; Raffinose; Erythritol; Deoxyuridine; Deoxyadenosine; Betaine; D-Sorbitol; D-Methionine; Phospholipid; Deoxycytidine; Choline sulfate; Cyclomaltodextrin; alpha,alpha-Trehalose; Orthophosphoric monoester; Hydroxyproline; Inositol 1-phosphate; 4-Trimethylammoniobutanoate; 4-Amino-5-hydroxymethyl-2-methylpyrimidine; Sodium cation; Cyanate; D-Allose; Phthalate; Xylobiose; Bacitracin; Chitobiose; Nopaline; D-Rhamnose; Xanthosine; Lipoprotein; Maltotriose; Maltodextrin; Oleandomycin; Isomaltotriose; Digalacturonate; 2-Aminoethylphosphonate; Galactose oligosaccharide; Methyl beta-D-galactoside; (E)-4-(Trimethylammonio)but-2-enoate; Octopine; Ciprofloxacin; Melibiose; Deoxyinosine; Vitamin B12; Fe(III)hydroxamate; Fe(III)dicitrate; Fe-enterobactin; Molybdate; Norfloxacin; Capsular polysaccharide; Lipo-oligosaccharide; Teichoic acid; Hemine; Sparfloxacin; Moxifloxacin; Polymyxin B; Colistin sulfate; Fe2+; Fe3+; Alkanesulfonate; Coelichelin; AI-2; Mannopine; Nickel(2+); N-Formyl-4-amino-5-aminomethyl-2-methylpyrimidine; alpha-1,5-L-Arabinobiose; alpha-1,5-L-Arabinotriose; alpha-1,5-L-Arabinotetraose; Aldotetraouronic acid; Tungstate; D-Galactofuranose; S-Methyl-L-cysteine; Maltotetraose
